Pathway: Tyrosine metabolism - Roseburia intestinalis XB6B4
KEGG pathway rix00350
Organism: Roseburia intestinalis XB6B4 (Prokaryotes > Bacteria > Clostridia > Roseburia)
Genes are placed on KEGG's reference pathway by orthology. The organism may not use every step.
Class: Metabolism > Amino acid metabolism

## Reactions
  L-Tyrosine <=> 3-(4-Hydroxyphenyl)pyruvate. L-Tyrosine + 2-Oxoglutarate <=> 3-(4-Hydroxyphenyl)pyruvate + L-Glutamate (R00734, EC 2.6.1.1, 2.6.1.9). Catalysed by histidinol-phosphate aminotransferase: RO1_26560; aspartate aminotransferase: RO1_26550.
